Organism: Medicago truncatula
Source: MapMan bin assignment (PLAZA 5.0)

Oxygenase (2):
Medtr8g015220, Medtr8g102150

Kinase (1):
Medtr6g004430

Multifunctional pyrophosphorylase (1):
Medtr3g088650

MapMan bin: Carbohydrate metabolism > nucleotide sugar biosynthesis > UDP-D-glucuronic acid biosynthesis > myo-inositol oxidation pathway (MIOP)
Identifier: 3.13.3.2
Parent bin: Carbohydrate metabolism > nucleotide sugar biosynthesis > UDP-D-glucuronic acid biosynthesis
Child terms with annotated genes: Carbohydrate metabolism > nucleotide sugar biosynthesis > UDP-D-glucuronic acid biosynthesis > myo-inositol oxidation pathway (MIOP) > myo-inositol oxygenase (2); Carbohydrate metabolism > nucleotide sugar biosynthesis > UDP-D-glucuronic acid biosynthesis > myo-inositol oxidation pathway (MIOP) > D-glucuronic acid kinase (1); Carbohydrate metabolism > nucleotide sugar biosynthesis > UDP-D-glucuronic acid biosynthesis > myo-inositol oxidation pathway (MIOP) > multifunctional UDP-monosaccharide pyrophosphorylase (1)
